A KEGG organism pathway
Organism: Streptomyces microflavus (Prokaryotes > Bacteria > Actinomycetota > Streptomyces)
The steps and any description are KEGG's general ones. This genome's genes are matched to them by orthology.

Reactions
- Dolichyl phosphate D-mannose + [Protein]-L-serine <=> Dolichyl phosphate + G13027 (R07620, EC 2.4.1.109). Catalysed by dolichyl-phosphate-mannose-protein mannosyltransferase: SFUL_2788.

The pathway described above: Other types of O-glycan biosynthesis - Streptomyces microflavus
KEGG pathway sfi00514
Class: Metabolism > Glycan biosynthesis and metabolism

O-linked glycosylation is the attachment of monosaccharides to the hydroxyl groups of amino acids, mostly serine and threonine, and is found in eukaryotes, archaea and bacteria. O-glycans exhibit diverse types of modifications where the innermost monosaccharide is N-acetylgalactosamine (map00512), mannose in mammals (map00515), and others (this map) including N-acetylglucosamine, fucose, glucose, galactose, mannose in yeast and arabinose in plants.
